Organism: Erigeron canadensis
Source: MapMan bin assignment (PLAZA 5.0)

Class-B endo-1,4-beta-glucanase (4):
ECA234G4216, ECA236G4237, ECA247G1389, ECA232G0878

Class-C endo-1,4-beta-glucanase (4):
ECA233G2819, ECA240G1717, ECA246G1442, ECA246G0386

MapMan bin: Cell wall organisation > cellulose > cellulose modification
Identifier: 21.1.3
Parent bin: Cell wall organisation > cellulose
Child terms with annotated genes: Cell wall organisation > cellulose > cellulose modification > class-B endo-1,4-beta-glucanase (4); Cell wall organisation > cellulose > cellulose modification > class-C endo-1,4-beta-glucanase (4)
